Tetrahydrofolate interconversion in Prevotella veroralis F0319

Class: One-carbon metabolism. Proteins placed by automatic annotation (unreviewed entries).

Member: glycine hydroxymethyltransferase (EC 2.1.2.1). Genes: glyA (HMPREF0973_00524, C9MLP9)
  (6R)-5,10-methylene-5,6,7,8-tetrahydrofolate + glycine + H2O = (6S)-5,6,7,8-tetrahydrofolate + L-serine [RHEA:15481]
Member: formate--tetrahydrofolate ligase (EC 6.3.4.3). Genes: fhs (HMPREF0973_00604, C9MLX8)
  (6S)-5,6,7,8-tetrahydrofolate + formate + ATP = (6R)-10-formyltetrahydrofolate + ADP + phosphate [RHEA:20221]
Member: methenyltetrahydrofolate cyclohydrolase (EC 3.5.4.9); methylenetetrahydrofolate dehydrogenase (NADP(+)) (EC 1.5.1.5). Genes: folD (HMPREF0973_00996, C9MN11)
  (6R)-5,10-methenyltetrahydrofolate + H2O = (6R)-10-formyltetrahydrofolate + H(+) [RHEA:23700]
  (6R)-5,10-methylene-5,6,7,8-tetrahydrofolate + NADP(+) = (6R)-5,10-methenyltetrahydrofolate + NADPH [RHEA:22812]
